# RNA processing

Organism: Arabidopsis thaliana
Source: MapMan bin assignment (Mercator4 X4, Ensembl Plants 39)

RNA processing > RNA 5'-end cap adding (6):
- AT5G28210 (mRNA capping enzyme family protein)
- AT3G52210 (S-adenosyl-L-methionine-dependent methyltransferases superfamily protein)
- AT3G09100 (mRNA capping enzyme family protein)
- CBP20 (CAP-binding protein 20)
- AT5G01290 (mRNA capping enzyme family protein)
- AT3G20650 (mRNA capping enzyme family protein)

RNA processing > RNA 3'-end polyadenylation (31):
AT1G13190, AT1G27570, AT1G27595, AT1G66500, AT1G73820, AT2G36480, AT4G17410, AT5G10350, AT5G43620, AT5G47430, AT5G55670, AT5G60940, CFIM-25, CLPS3, CLPS5, CPSF160, CPSF30, CPSF73-I, CPSF73-II, CSTF64, CSTF77, ESP1, ESP4, FIP1[V], FY,
nPAP, PABN1, PAPS1, PAPS2, PAPS3, PCFS4

RNA processing > RNA quality control Exon Junction complex (EJC) (9):
- AT1G80000 (CASC3/Barentsz eIF4AIII binding protein)
- PYM (partner of Y14-MAGO)
- AT1G15280 (CASC3/Barentsz eIF4AIII binding protein)
- AT2G29210 (splicing factor PWI domain-containing protein)
- AT4G39680 (SAP domain-containing protein)
- Y14 (RNA-binding (RRM/RBD/RNP motifs) family protein)
- UPF3 (Smg-4/UPF3 family protein)
- SR45 (arginine/serine-rich 45)
- AT1G15200 (protein-protein interaction regulator family protein)

RNA processing > RNA splicing (128):
- AT1G06960 (RNA-binding (RRM/RBD/RNP motifs) family protein)
- AT1G07170 (PHF5-like protein)
- AT1G09230 (RNA-binding (RRM/RBD/RNP motifs) family protein)
- AT1G14640 (SWAP (Suppressor-of-White-APricot)/surp domain-containing protein)
- AT1G14650 (SWAP (Suppressor-of-White-APricot)/surp domain-containing protein / ubiquitin family protein)
- AT1G20920 (P-loop containing nucleoside triphosphate hydrolases superfamily protein)
- AT1G21320 (nucleic acid/nucleotide binding protein)
- AT1G26370 (RNA helicase family protein)
- AT1G28060 (Pre-mRNA-splicing factor 3)
- AT1G28180 (DEAD-box ATP-dependent RNA helicase-like protein)
- AT1G31870 (pre-mRNA-splicing factor of RES complex protein)
- AT1G54380 (spliceosome protein-like protein)
- AT1G60200 (splicing factor PWI domain-containing protein / RNA recognition motif (RRM)-containing protein)
- AT1G76940 (RNA-binding (RRM/RBD/RNP motifs) family protein)
- AT2G02570 (nucleic acid binding/RNA binding protein)
- AT2G05720 (Transducin/WD40 repeat-like superfamily protein)
- AT2G14870 (RNA-binding (RRM/RBD/RNP motifs) family protein)
- AT2G16860 (GCIP-interacting family protein)
- AT2G18740 (Small nuclear ribonucleoprotein family protein)
- AT2G30000 (PHF5-like protein)
- AT2G42270 (U5 small nuclear ribonucleoprotein helicase)
- AT2G42330 (GC-rich sequence DNA-binding factor-like protein with Tuftelin interacting domain-containing protein)
- AT2G42510 (survival motor neuron interacting protein)
- AT2G43370 (RNA-binding (RRM/RBD/RNP motifs) family protein)
- AT2G43770 (Transducin/WD40 repeat-like superfamily protein)
- AT2G46200 (U11/U12 small nuclear ribonucleoprotein)
- AT2G47250 (RNA helicase family protein)
- AT2G47640 (Small nuclear ribonucleoprotein family protein)
- AT3G04160 (U11/U12 small nuclear ribonucleoprotein)
- AT3G05760 (C2H2 and C2HC zinc fingers superfamily protein)
- AT3G07590 (Small nuclear ribonucleoprotein family protein)
- AT3G07860 (Ubiquitin-like superfamily protein)
- AT3G09620 (P-loop containing nucleoside triphosphate hydrolases superfamily protein)
- AT3G11500 (Small nuclear ribonucleoprotein family protein)
- AT3G13210 (crooked neck protein, putative / cell cycle protein)
- AT3G16650 (Transducin/WD40 repeat-like superfamily protein)
- AT3G23325 (Splicing factor 3B subunit 5/RDS3 complex subunit 10)
- AT3G51110 (Tetratricopeptide repeat (TPR)-like superfamily protein)
- AT3G55930 (pre-mRNA-splicing factor)
- AT3G62840 (Small nuclear ribonucleoprotein family protein)
- AT4G02840 (Small nuclear ribonucleoprotein family protein)
- AT4G03120 (C2H2 and C2HC zinc fingers superfamily protein)
- AT4G12600 (Ribosomal protein L7Ae/L30e/S12e/Gadd45 family protein)
- AT4G14342 (Splicing factor 3B subunit 5/RDS3 complex subunit 10)
- AT4G16680 (P-loop containing nucleoside triphosphate hydrolases superfamily protein)
- AT4G21110 (G10 family protein)
- AT4G21660 (proline-rich spliceosome-associated (PSP) family protein)
- AT4G22285 (Ubiquitin C-terminal hydrolases superfamily protein)
- AT4G22350 (Ubiquitin C-terminal hydrolases superfamily protein)
- AT4G22380 (Ribosomal protein L7Ae/L30e/S12e/Gadd45 family protein)
- AT4G22410 (U4/U6.U5 tri-snRNP-associated-like protein)
- AT4G25020 (D111/G-patch domain-containing protein)
- AT4G30330 (Small nuclear ribonucleoprotein family protein)
- AT4G38780 (pre-mRNA-processing-splicing factor-like protein)
- AT5G08180 (Ribosomal protein L7Ae/L30e/S12e/Gadd45 family protein)
- AT5G10800 (RNA recognition motif (RRM)-containing protein)
- AT5G20160 (Ribosomal protein L7Ae/L30e/S12e/Gadd45 family protein)
- AT5G22080 (Chaperone DnaJ-domain superfamily protein)
- AT5G25230 (Ribosomal protein S5/Elongation factor G/III/V family protein)
- AT5G26749 (C2H2 and C2HC zinc fingers superfamily protein)
- AT5G44500 (Small nuclear ribonucleoprotein family protein)
- AT5G45990 (crooked neck protein, putative / cell cycle protein)
- AT5G51300 (splicing factor-like protein)
- AT5G57370 (U4/U6.U5 small nuclear ribonucleoprotein)
- AT5G63120 (P-loop containing nucleoside triphosphate hydrolases superfamily protein)
- ATU2AF35A (U2 snRNP auxiliary factor small subunit)
- ATU2AF65A (U2 snRNP auxilliary factor, large subunit, splicing factor)
- DBR1 (debranching enzyme 1)
- emb1507 (U5 small nuclear ribonucleoprotein helicase)
- emb1644 (Small nuclear ribonucleoprotein family protein)
- EMB2770 (pre-mRNA splicing factor-like protein)
- EMB2816 (Small nuclear ribonucleoprotein family protein)
- ESP3 (RNA helicase family protein)
- LIS (WD-40 repeat family protein / small nuclear ribonucleoprotein Prp4p-like protein)
- LSM1A (Small nuclear ribonucleoprotein family protein)
- LSM1B (Small nuclear ribonucleoprotein family protein)
- LSM3A (Small nuclear ribonucleoprotein family protein)
- LSM6A (Small nuclear ribonucleoprotein family protein)
- LSM6B (Small nuclear ribonucleoprotein family protein)
- LSM8 (Small nuclear ribonucleoprotein family protein)
- MAC3A (MOS4-associated complex 3A)
- MAC3B (MOS4-associated complex 3B)
- MAC5B (CCCH-type zinc fingerfamily protein with RNA-binding domain-containing protein)
- MAC5C (CCCH-type zinc fingerfamily protein with RNA-binding domain-containing protein)
- MEE29 (helicase domain-containing protein)
- MEE5 (Ribosomal protein S5/Elongation factor G/III/V family protein)
- MOS2 (D111/G-patch domain-containing protein)
- MOS4 (modifier of snc1,4)
- PRP40A (pre-mRNA-processing protein 40A)
- PRP40B (pre-mRNA-processing protein 40B)
- PRP40C (pre-mRNA-processing protein 40C)
- PTB1 (polypyrimidine tract-binding protein 1)
- PTB2 (polypyrimidine tract-binding protein 2)
- RH20 (DEA(D/H)-box RNA helicase family protein)
- RS2Z32 (RNA-binding (RRM/RBD/RNP motifs) family protein with retrovirus zinc finger-like domain-containing protein)
- RS2Z33 (arginine/serine-rich zinc knuckle-containing protein 33)
- RS31 (RNA-binding (RRM/RBD/RNP motifs) family protein)
- RS31a (RNA-binding (RRM/RBD/RNP motifs) family protein)
- RS40 (arginine/serine-rich splicing factor 35)
- RS41 (RNA-binding (RRM/RBD/RNP motifs) family protein)
- RSZ21 (RS-containing zinc finger protein 21)
- RSZ22 (serine/arginine-rich 22)
- RUXF (small nuclear ribonucleoprotein F)
- SAD1 (Small nuclear ribonucleoprotein family protein)
- SAP130a (Cleavage and polyadenylation specificity factor (CPSF) A subunit protein)
- SAP130b (Cleavage and polyadenylation specificity factor (CPSF) A subunit protein)
- SCL28 (SC35-like splicing factor 28)
- SCL30 (SC35-like splicing factor 30)
- SCL30A (SC35-like splicing factor 30A)
- SCL33 (SC35-like splicing factor 33)
- SKB1 (SHK1 binding protein 1)
- SKIP (chromatin protein family)
- smB (small nuclear ribonucleoprotein associated protein B)
- SmD3 (snRNP core protein SMD3)
- SNRNP-G (Putative small nuclear ribonucleoprotein G)
- SR30 (SERINE-ARGININE PROTEIN 30)
- SR34 (RNA-binding (RRM/RBD/RNP motifs) family protein)
- SR34a (SER/ARG-rich protein 34A)
- SR34b (RNA-binding (RRM/RBD/RNP motifs) family protein)
- STIPL1 (GC-rich sequence DNA-binding factor-like protein with Tuftelin interacting domain-containing protein)
- U1-70K (U1 small nuclear ribonucleoprotein-70K)
- U11/U12-31K (RNA recognition motif and CCHC-type zinc finger domains containing protein)
- U2A' (U2 small nuclear ribonucleoprotein A)
- U2AF35B (Zinc finger C-x8-C-x5-C-x3-H type family protein)
- U2B'' (U2 small nuclear ribonucleoprotein B)
- UAP56a (DEAD/DEAH box RNA helicase family protein)
- UAP56b (DEAD/DEAH box RNA helicase family protein)
- YLS8 (mRNA splicing factor, thioredoxin-like U5 snRNP)

RNA processing > ribonuclease activities (15):
POP4 EMB1687 AT5G41270 TRZ4 AT1G76010 PRORP1 AT4G01790 AT5G60430 PRORP3 POP1 GAF1 PRORP2 AT1G20220 TRZ3 AT3G07030

RNA processing > RNA editing (2):
- emb2191 (Cytidine/deoxycytidylate deaminase family protein)
- EMB2820 (Cytidine/deoxycytidylate deaminase family protein)

RNA processing > RNA modification (69):
AT1G09800 AT1G20370 AT1G20410 AT1G34150 AT1G36310 AT1G56345 AT1G76050 AT1G76120 AT1G76170 AT1G78910 AT2G22400 AT2G26110 AT2G26200 AT2G30320 AT2G45620 AT2G45695 AT2G45730 AT2G48080 AT3G01920 AT3G05060 AT3G06950 AT3G12860 AT3G19440 AT3G43340 AT3G49640
AT3G52260 AT3G55160 AT3G56120 AT3G63510 AT4G01860 AT4G01880 AT4G02940 AT4G12600 AT4G17610 AT4G22380 AT4G22720 AT4G26130 AT4G27340 AT4G28020 AT4G34412 AT4G38890 AT4G40000 AT5G01160 AT5G15810 AT5G18180 AT5G20160 AT5G27140 AT5G35400 AT5G47970 AT5G51140
AT5G52490 AT5G56980 CNX5 DIM1B EMB1691 EMB2016 FIB1 HESO1 MST1 MTA NAF1 NOP10 NOP56 NUFIP PFC1 RDH2 SVR1 TRM10 TRM82

RNA processing > RNA decay (34):
AHG2, AT1G02080, AT1G07705, AT1G21580, AT1G54440, AT1G67210, AT1G76630, AT2G25355, AT2G28540, AT2G32415, AT3G07750, AT3G45630, AT3G46210, AT3G46960, AT3G58580, AT4G10110, AT5G18230, AT5G35910, AT5G38600, AT5G60170, CER7, DCP1, DCP2, DCP5, EMB2763,
LARP1a, RRP41, RRP41L, RRP45a, SMG7, VCR, VCS, VIP2, XRN4

RNA processing > messenger ribonucleoprotein particle (mRNP) (23):
- ALY4 (ALWAYS EARLY 4)
- AT1G66260 (RNA-binding (RRM/RBD/RNP motifs) family protein)
- AT2G02160 (CCCH-type zinc finger family protein)
- AT5G02530 (RNA-binding (RRM/RBD/RNP motifs) family protein)
- AT5G59950 (RNA-binding (RRM/RBD/RNP motifs) family protein)
- CEN2
- DSS1(I) (deletion of SUV3 suppressor 1(I))
- DSS1(V) (DSS1 homolog on chromosome V)
- DWA1 (DWD (DDB1-binding WD40 protein) hypersensitive to ABA 1)
- EER5 (proteasome family protein)
- LNO1 (Nuclear pore complex protein)
- MOS11 (Protein MODIFIER OF SNC1 11)
- SAC3A (SAC3/GANP/Nin1/mts3/eIF-3 p25 family)
- SAC3B (SAC3/GANP/Nin1/mts3/eIF-3 p25 family)
- SAC3C (SAC3/GANP/Nin1/mts3/eIF-3 p25 family)
- THO1 (nuclear matrix protein-like protein)
- THO2 (THO2)
- THO5 (THO complex, subunit 5)
- THO7 (Tho complex subunit 7/Mft1p)
- Tudor1 (TUDOR-SN protein 1)
- Tudor2 (TUDOR-SN protein 2)
- UAP56a (DEAD/DEAH box RNA helicase family protein)
- UAP56b (DEAD/DEAH box RNA helicase family protein)

RNA processing > organelle machineries (81):
AT3G22150, MEF20, GR-RBP3, OTP82, BSM, MEF8, AT3G09040, AT1G74350, TADA, CRR22, emb1138, CFM3A, RNEE/G, LOI1, CRS1, CRB, AT3G46870, ATCG00040, AT3G11460, MORF4, MORF3, AT1G70200, GR-RBP5, AT1G18440, AT5G38290,
MORF1, CAF1, ECB2, CP31B, MEF18, ATWHY2, AT5G19830, OTP86, CFM2, AT3G22690, EMB2261, WTF9, GRP4, MORF6, AT1G72530, MORF9, AT3G15140, AT1G12850, MEF8S, AT3G02330, AT3G49740, AT2G15690, OTP85, RUG3, ABO5,
MEF3, AT5G54580, AT4G18520, OTP81, GR-RBP2, CRR21, HCF107, OTP70, RIP1, OTP43, OTP51, MEF9, MEF22, PDE247, AT4G31010, HCF152, AT5G16140, AT3G20930, AT5G04050, CFM3B, MEF19, YP_009243663, RBP31, MEF7, MEF21,
CRR28, AT4G37380, MEF14, WHY1, PMH1, RARE1

Identifier: 16
Child terms with annotated genes: RNA processing > RNA 5'-end cap adding (6); RNA processing > RNA 3'-end polyadenylation (31); RNA processing > RNA quality control Exon Junction complex (EJC) (9); RNA processing > RNA splicing (128); RNA processing > ribonuclease activities (15); RNA processing > RNA editing (2); RNA processing > RNA modification (69); RNA processing > RNA decay (34); RNA processing > messenger ribonucleoprotein particle (mRNP) (23); RNA processing > organelle machineries (81)
